Atrazine degradation - Pectobacterium aquaticum
KEGG pathway paqu00791
Organism: Pectobacterium aquaticum (Prokaryotes > Bacteria > Enterobacteria > Pectobacterium)
Genes are placed on KEGG's reference pathway by orthology. The organism may not use every step.
Class: Metabolism > Xenobiotics biodegradation and metabolism

## Reactions
- Urea => Urea-1-carboxylate. ATP + Urea + HCO3- <=> ADP + Orthophosphate + Urea-1-carboxylate (R00774, EC 6.3.4.6). Catalysed by urea/guanidine carboxylase: uca (DMB82_0009655), uca (DMB82_0010220).
- Urea-1-carboxylate => CO2. Urea-1-carboxylate + H2O <=> 2 CO2 + 2 Ammonia (R00005, EC 3.5.1.54). Catalysed by allophanate hydrolase: atzF (DMB82_0010215).
- ATP + Guanidine + HCO3- <=> ADP + Orthophosphate + Carboxyguanidine (R13626, EC 6.3.4.26). Catalysed by urea/guanidine carboxylase: uca.
- Carboxyguanidine + H2O <=> Urea-1-carboxylate + Ammonia (R13628, EC 3.5.1.140). Catalysed by carboxyguanidine deiminase: DMB82_0009640; carboxyguanidine deiminase: DMB82_0009645.
